AGORA2 Kallipyga gabonensis DSM 100575: Phenylalanine metabolism
Organism: Kallipyga gabonensis DSM 100575
6 reactions and 6 genes.
Reactions are grouped by the subsystem they have in other AGORA2 strains.

- D-Erythrose 4-phosphate + H2O + Phosphoenolpyruvate → 2-Dehydro-3-deoxy-D-arabino-heptonate 7-phosphate + phosphate in the cytoplasm. 3-deoxy-D-arabino-heptulosonate 7-phosphate synthetase (EC 4.1.2.15), encoded by BN2373_RS06035.
- 2-Dehydro-3-deoxy-D-arabino-heptonate 7-phosphate → 3-Dehydroquinate + phosphate in the cytoplasm. 3-dehydroquinate synthase (EC 4.2.3.4), encoded by BN2373_RS06015.
- 2-Oxoglutarate + L-phenylalanine ⇌ L-glutamate + keto-phenylpyruvate in the cytoplasm. Phenylalanine Transaminase (EC 2.6.1.1, 2.6.1.42, 2.6.1.5, 2.6.1.57, 2.6.1.58, 2.6.1.9), encoded by BN2373_RS00480.
- Phosphoenolpyruvate + Shikimate 5-phosphate ⇌ 5-O-(1-Carboxyvinyl)-3-phosphoshikimate + phosphate in the cytoplasm. 3-phosphoshikimate 1-carboxyvinyltransferase (EC 2.5.1.19), encoded by BN2373_RS06030.
- 5-O-(1-Carboxyvinyl)-3-phosphoshikimate → chorismate + phosphate in the cytoplasm. chorismate synthase (EC 4.2.3.5), encoded by BN2373_RS06020.
- 3-Dehydroshikimate + H+ + NADPH ⇌ NADP+ + Shikimate in the cytoplasm. shikimate dehydrogenase (EC 1.1.1.25), encoded by BN2373_RS06025.

Genes: BN2373_RS06020, BN2373_RS06035, BN2373_RS06015, BN2373_RS00480, BN2373_RS06030, BN2373_RS06025